EMBL GEMs Methylacidiphilum infernorum V4: Folate biosynthesis
Organism: Methylacidiphilum infernorum V4
3 reactions and 3 genes.
The model file names no subsystems; reactions are grouped by the subsystem or pathway that their identifiers have in BiGG, VMH, KEGG or MetaCyc, so a group may be only a fragment of its pathway.

1. Dihydroneopterin aldolase
   Dihydroneopterin -> Glycolaldehyde + 2 Amino 4 hydroxy 6 hydroxymethyl 7 8 dihydropteridine  (cytosol)
   Genes: WP_012462680.1

2. Dihydropteroate synthase
   4-Aminobenzoate + 2 Amino 4 hydroxy 6 hydroxymethyl 7 8 dihydropteridine -> Dihydropteroate + H2O  (cytosol)
   Genes: WP_012464704.1

3. PABB, EC 2.6.1.85
   Chorismate + Ammonium -> 4-amino-4-deoxychorismate + H2O  (cytosol)
   Genes: WP_012464586.1